Pathway: Cysteine and methionine metabolism - Clostridium autoethanogenum
KEGG pathway cah00270
Organism: Clostridium autoethanogenum (Prokaryotes > Bacteria > Clostridia > Clostridium)
Genes are placed on KEGG's reference pathway by orthology. The organism may not use every step.
Class: Metabolism > Amino acid metabolism

## Cysteine biosynthesis, serine => cysteine (module M00021, complete in this genome)
1) L-Serine <=> O-Acetyl-L-serine. L-Serine + Acetyl-CoA <=> O-Acetyl-L-serine + CoA (R00586, EC 2.3.1.30). Catalysed by serine O-acetyltransferase: cysE (CAETHG_1775).
2) O-Acetyl-L-serine + Hydrogen sulfide => L-Cysteine. O-Acetyl-L-serine + Hydrogen sulfide <=> L-Cysteine + Acetate (R00897, EC 2.5.1.47). Catalysed by cysteine synthase: cysK (CAETHG_1776), cysK (CAETHG_0497), CAETHG_2922.

## Methionine biosynthesis, aspartate => homoserine => methionine (module M00017, partly present)
1) L-Aspartate => 4-Phospho-L-aspartate. ATP + L-Aspartate <=> ADP + 4-Phospho-L-aspartate (R00480, EC 2.7.2.4). Catalysed by aspartate kinase: CAETHG_1187.
2) 4-Phospho-L-aspartate => L-Aspartate 4-semialdehyde. L-Aspartate 4-semialdehyde + Orthophosphate + NADP+ <=> 4-Phospho-L-aspartate + NADPH + H+ (R02291, EC 1.2.1.11). Catalysed by aspartate-semialdehyde dehydrogenase: CAETHG_1353.
3) L-Aspartate 4-semialdehyde <=> L-Homoserine. L-Homoserine + NAD+ <=> L-Aspartate 4-semialdehyde + NADH + H+ (R01773, EC 1.1.1.3). Catalysed by homoserine dehydrogenase: CAETHG_3099, CAETHG_2807. Alternatively: L-Homoserine + NADP+ <=> L-Aspartate 4-semialdehyde + NADPH + H+ (R01775, EC 1.1.1.3). Catalysed by homoserine dehydrogenase: CAETHG_3099, CAETHG_2807.
4) L-Homoserine <=> O-Succinyl-L-homoserine. Succinyl-CoA + L-Homoserine <=> CoA + O-Succinyl-L-homoserine (R01777, EC 2.3.1.46). Catalysed by homoserine O-succinyltransferase/O-acetyltransferase: metA (CAETHG_0492).
5) O-Succinyl-L-homoserine => L-Cystathionine. Reaction R03260. No gene is listed for this step.
6) From the product of step 3: L-Homoserine => O-Phospho-L-homoserine. ATP + L-Homoserine <=> ADP + O-Phospho-L-homoserine (R01771, EC 2.7.1.39). Catalysed by homoserine kinase: thrB (CAETHG_2808).
7) O-Phospho-L-homoserine => L-Cystathionine. Reaction R13363. No gene is listed for this step.
8) L-Cystathionine => L-Homocysteine. L-Cystathionine + H2O <=> L-Homocysteine + Ammonia + Pyruvate (R01286, EC 4.4.1.13). Catalysed by cysteine-S-conjugate beta-lyase: CAETHG_0498.
9) L-Homocysteine => L-Methionine. 5-Methyltetrahydrofolate + L-Homocysteine <=> Tetrahydrofolate + L-Methionine (R00946, EC 2.1.1.13). Catalysed by 5-methyltetrahydrofolate--homocysteine methyltransferase: CAETHG_2755.

## Cysteine biosynthesis, methionine => cysteine (module M00609, partly present)
1) L-Methionine => S-Adenosyl-L-methionine. Orthophosphate + Diphosphate + S-Adenosyl-L-methionine <=> ATP + L-Methionine + H2O (R00177, EC 2.5.1.6). Catalysed by S-adenosylmethionine synthetase: metK (CAETHG_2358).
2) S-Adenosyl-L-methionine => S-Adenosyl-L-homocysteine. Reaction R10404. No gene is listed for this step.
3) S-Adenosyl-L-homocysteine => S-Ribosyl-L-homocysteine. S-Adenosyl-L-homocysteine + H2O <=> S-Ribosyl-L-homocysteine + Adenine (R00194, EC 3.2.2.9). Catalysed by adenosylhomocysteine nucleosidase: CAETHG_3160.
4) S-Ribosyl-L-homocysteine => L-Homocysteine. S-Ribosyl-L-homocysteine <=> (S)-4,5-Dihydroxypentane-2,3-dione + L-Homocysteine (R01291, EC 4.4.1.21). Catalysed by S-ribosylhomocysteine lyase: CAETHG_0412.
5) L-Homocysteine => L-Cystathionine. Reaction R10305. No gene is listed for this step.
6) L-Cystathionine <=> L-Cysteine. Reaction R01001. No gene is listed for this step.

## Further reactions
  S-Adenosyl-L-methionine => S-Adenosylmethioninamine. S-Adenosyl-L-methionine + H+ <=> S-Adenosylmethioninamine + CO2 (R00178, EC 4.1.1.50). Catalysed by S-adenosylmethionine decarboxylase: speD (CAETHG_0217).
  S-Adenosylmethioninamine => 5'-Methylthioadenosine. S-Adenosylmethioninamine + Putrescine <=> 5'-Methylthioadenosine + Spermidine (R01920, EC 2.5.1.16). Catalysed by spermidine synthase: speE (CAETHG_0820).
  5'-Methylthioadenosine => 5-Methylthio-D-ribose. 5'-Methylthioadenosine + H2O <=> Adenine + 5-Methylthio-D-ribose (R01401, EC 3.2.2.9). Catalysed by adenosylhomocysteine nucleosidase: CAETHG_3160.
  5'-Methylthioadenosine => S-Methyl-5-thio-D-ribose 1-phosphate. 5'-Methylthioadenosine + Orthophosphate <=> Adenine + S-Methyl-5-thio-D-ribose 1-phosphate (R01402, EC 2.4.2.28). Catalysed by purine-nucleoside/S-methyl-5'-thioadenosine phosphorylase / adenosine deaminase: pgeF (CAETHG_3318).
  Methanethiol => L-Methionine. O-Acetyl-L-homoserine + Methanethiol <=> L-Methionine + Acetate (R00651, EC 2.5.1.49). Catalysed by O-acetylhomoserine (thiol)-lyase: CAETHG_2754.
  5'-Methylthioadenosine => 5'-S-Methyl-5'-thioinosine. 5'-Methylthioadenosine + H2O <=> 5'-S-Methyl-5'-thioinosine + Ammonia (R09660, EC 3.5.4.31). Catalysed by 5-methylthioadenosine/S-adenosylhomocysteine deaminase: CAETHG_0680.
  S-Inosyl-L-homocysteine => S-Adenosyl-L-homocysteine. S-Adenosyl-L-homocysteine + H2O <=> S-Inosyl-L-homocysteine + Ammonia (R00193, EC 3.5.4.28). Catalysed by 5-methylthioadenosine/S-adenosylhomocysteine deaminase: CAETHG_0680.
  L-Homoserine => O-Acetyl-L-homoserine. Acetyl-CoA + L-Homoserine <=> CoA + O-Acetyl-L-homoserine (R01776, EC 2.3.1.31). Catalysed by homoserine O-succinyltransferase/O-acetyltransferase: metA.
  O-Acetyl-L-homoserine => L-Homocysteine. O-Acetyl-L-homoserine + Hydrogen sulfide <=> L-Homocysteine + Acetate (R01287, EC 2.5.1.49). Catalysed by O-acetylhomoserine (thiol)-lyase: CAETHG_2754.
  O-Acetyl-L-homoserine => L-Homocysteine. O-Acetyl-L-homoserine + Thiosulfate + Thioredoxin + H+ <=> L-Homocysteine + Sulfite + Thioredoxin disulfide + Acetate (R02026). Catalysed by O-acetylhomoserine (thiol)-lyase: CAETHG_2754.
  2-Oxobutanoate <=> (S)-2-Aminobutanoate. (S)-2-Aminobutanoate + 2-Oxoglutarate <=> 2-Oxobutanoate + L-Glutamate (R10991, EC 2.6.1.42). Catalysed by branched-chain amino acid aminotransferase: CAETHG_2968, CAETHG_3032.
  L-Cysteine <=> Pyruvate. L-Cysteine + H2O <=> Hydrogen sulfide + Pyruvate + Ammonia (R00782, EC 4.4.1.13). Catalysed by cysteine-S-conjugate beta-lyase: CAETHG_0498.
  3-Sulfino-L-alanine <=> L-Alanine + Sulfur dioxide (R00863, EC 4.1.1.12). Catalysed by aspartate 4-decarboxylase: aspD (CAETHG_1226).
  3-Sulfino-L-alanine => 3-Sulfinylpyruvate. 3-Sulfino-L-alanine + 2-Oxoglutarate <=> 3-Sulfinylpyruvate + L-Glutamate (R02619, EC 2.6.1.1). Catalysed by aspartate aminotransferase: CAETHG_0215, CAETHG_3417; aspartate aminotransferase: CAETHG_2537.
  L-Cysteine <=> Mercaptopyruvate. L-Cysteine + 2-Oxoglutarate <=> Mercaptopyruvate + Glutamate (R00896, EC 2.6.1.1). Catalysed by aspartate aminotransferase: CAETHG_0215, CAETHG_3417; aspartate aminotransferase: CAETHG_2537.
  L-Cysteate <=> 3-Sulfopyruvate. L-Cysteate + 2-Oxoglutarate <=> 3-Sulfopyruvate + L-Glutamate (R02433, EC 2.6.1.1). Catalysed by aspartate aminotransferase: CAETHG_0215, CAETHG_3417; aspartate aminotransferase: CAETHG_2537.
  L-Cysteine <=> D-Cysteine (R00903, EC 5.1.1.10). Catalysed by amino-acid racemase: CAETHG_0938.
  L-Cystine => Thiocysteine. L-Cystine + H2O <=> Pyruvate + Ammonia + Thiocysteine (R02408, EC 4.4.1.13). Catalysed by cysteine-S-conjugate beta-lyase: CAETHG_0498.
  L-Serine => Dehydroalanine. L-Serine <=> Dehydroalanine + H2O (R00590, EC 4.3.1.17). Catalysed by L-serine dehydratase: sdaAA (CAETHG_1224), sdaAB (CAETHG_1225).
  3-Phosphonooxypyruvate <=> 3-Phospho-D-glycerate. 3-Phospho-D-glycerate + NAD+ <=> 3-Phosphonooxypyruvate + NADH + H+ (R01513, EC 1.1.1.95). Catalysed by D-3-phosphoglycerate dehydrogenase / 2-oxoglutarate reductase: CAETHG_2211, CAETHG_1065, CAETHG_1176, CAETHG_1373, CAETHG_3249.
  O-Phospho-L-serine => L-Cysteine. O-Phospho-L-serine + Hydrogen sulfide <=> L-Cysteine + Orthophosphate (R07274, EC 2.5.1.47). Catalysed by cysteine synthase: cysK, CAETHG_2922.

## Modules complete in this genome
  Cysteine biosynthesis, serine => cysteine (M00021)
